A KEGG organism pathway
Organism: Neodiprion virginianus (Eukaryotes > Animals > Insects > Hymenoptera)
Genes are placed on KEGG's reference pathway by orthology. The organism may not use every step.
Only part of this genome's gene assignments is listed here.

Reactions:
- Sulfate <=> Adenylyl sulfate. ATP + Sulfate <=> Diphosphate + Adenylyl sulfate (R00529, EC 2.7.7.4). Catalysed by 3'-phosphoadenosine 5'-phosphosulfate synthase: Papss (124308516).
- Adenylyl sulfate => 3'-Phosphoadenylyl sulfate. ATP + Adenylyl sulfate <=> ADP + 3'-Phosphoadenylyl sulfate (R00509, EC 2.7.1.25). Catalysed by 3'-phosphoadenosine 5'-phosphosulfate synthase: Papss.
- 3'-Phosphoadenylyl sulfate => Adenylyl sulfate. 3'-Phosphoadenylyl sulfate + H2O <=> Adenylyl sulfate + Orthophosphate (R00508, EC 3.1.3.7). Catalysed by 3'(2'), 5'-bisphosphate nucleotidase: 124308605; Golgi-resident PAP phosphatase: 124306913.
- Sulfite => Sulfate. Sulfite + Oxygen + H2O <=> Sulfate + Hydrogen peroxide (R00533, EC 1.8.3.1). Catalysed by sulfite oxidase: shop (124301659).
- Hydrogen sulfide => S-Sulfanylglutathione. Hydrogen sulfide + Glutathione + Quinone <=> S-Sulfanylglutathione + Hydroquinone (R11929, EC 1.8.5.8). Catalysed by eukaryotic sulfide quinone oxidoreductase: Sqor (124304655).
- S-Sulfanylglutathione => Sulfite. S-Sulfanylglutathione + Oxygen + H2O <=> Glutathione + Sulfite (R08678, EC 1.13.11.18). Catalysed by sulfur dioxygenase: 124307768.
- Methanethiol => Hydrogen sulfide. Methanethiol + Oxygen + H2O <=> Hydrogen sulfide + Formaldehyde + Hydrogen peroxide (R01851, EC 1.8.3.4). Catalysed by methanethiol oxidase: 124299677.

The pathway described above: Sulfur metabolism - Neodiprion virginianus
KEGG pathway nvg00920
Class: Metabolism > Energy metabolism

Sulfur is an essential element for life and the metabolism of organic sulfur compounds plays an important role in the global sulfur cycle. Sulfur occurs in various oxidation states ranging from +6 in sulfate to -2 in sulfide (H2S). Sulfate reduction can occur in both an energy consuming assimilatory pathway and an energy producing dissimilatory pathway. The assimilatory pathway, which is found in a wide range of organisms, produces reduced sulfur compounds for the biosynthesis of S-containing amino acids and does not lead to direct excretion of sulfide. In the dissimilatory pathway, which is restricted to obligatory anaerobic bacterial and archaeal lineages, sulfate (or sulfur) is the terminal electron acceptor of the respiratory chain producing large quantities of inorganic sulfide. Both pathways start from the activation of sulfate by reaction with ATP to form adenylyl sulfate (APS). In the assimilatory pathway APS is converted to 3'-phosphoadenylyl sulfate (PAPS) and then reduced to sulfite, and sulfite is further reduced to sulfide by the assimilatory sulfite reductase. In the dissimilatory pathway APS is directly reduced to sulfite, and sulfite is further reduced to sulfide by the dissimilatory sulfite reductase. The capacity for oxidation of sulfur is quite widespread among bacteria and archaea, comprising phototrophs and chemolithoautotrophs. The SOX (sulfur-oxidation) system is a well-known sulfur oxidation pathway and is found in both photosynthetic and non-photosynthetic sulfur-oxidizing bacteria. Green sulfur bacteria and purple sulfur bacteria carry out anoxygenic photosynthesis with reduced sulfur compounds such as sulfide and elemental sulfur, as well as thiosulfate (in some species with the SOX system), as the electron donor for photoautotrophic growth. In some chemolithoautotrophic sulfur oxidizers (such as Thiobacillus denitrificans), it has been suggested that dissimilatory sulfur reduction enzymes operate in the reverse direction, forming a sulfur oxidation pathway from sulfite to APS and then to sulfate.
